Alpha-ribazole biosynthesis in Duganella sacchari

Class: Nucleoside biosynthesis. Proteins placed by automatic annotation (unreviewed entries).

Sub-pathway: alpha-ribazole from 5,6-dimethylbenzimidazole
Step 1 of 2: nicotinate-nucleotide--dimethylbenzimidazole phosphoribosyltransferase (EC 2.4.2.21). Genes: cobT (SAMN05192549_1241, A0A1M7RES7)
  5,6-dimethylbenzimidazole + nicotinate beta-D-ribonucleotide = alpha-ribazole 5'-phosphate + nicotinate + H(+) [RHEA:11196]
